Pathway: Porphyrin metabolism - Methanimicrococcus hongohii
KEGG pathway mehf00860
Organism: Methanimicrococcus hongohii (Prokaryotes > Archaea > Methanobacteriota > Methanimicrococcus)
Genes are placed on KEGG's reference pathway by orthology. The organism may not use every step.
Only part of this genome's gene assignments is listed here.
Class: Metabolism > Metabolism of cofactors and vitamins

## Coenzyme F430 biosynthesis, sirohydrochlorin => coenzyme F430 (module M00836, complete in this genome)
Step 1: Sirohydrochlorin => Nickel-sirohydrochlorin. Sirohydrochlorin + Nickel(2+) <=> Nickel-sirohydrochlorin + 2 H+ (R11626, EC 4.99.1.11). Catalysed by sirohydrochlorin cobalto/nickelchelatase: MmiHf6_00840.
Step 2: Nickel-sirohydrochlorin => Nickel-sirohydrochlorin a,c-diamide. Nickel-sirohydrochlorin + 2 ATP + 2 L-Glutamine + 2 H2O <=> Nickel-sirohydrochlorin a,c-diamide + 2 ADP + 2 L-Glutamate + 2 Orthophosphate (R11627, EC 6.3.5.12). Catalysed by Ni-sirohydrochlorin a,c-diamide synthase: cbiA_2 (MmiHf6_07000).
Step 3: Nickel-sirohydrochlorin a,c-diamide => 15,17(3)-Seco-F430-17(3)-acid. ATP + Nickel-sirohydrochlorin a,c-diamide + 3 Reduced acceptor + H2O <=> ADP + Orthophosphate + 15,17(3)-Seco-F430-17(3)-acid + 3 Acceptor (R11628, EC 6.3.3.7). Catalysed by Ni-sirohydrochlorin a,c-diamide reductive cyclase subunit CfbC: nifH1 (MmiHf6_07010); Ni-sirohydrochlorin a,c-diamide reductive cyclase subunit CfbD: MmiHf6_07020.
Step 4: 15,17(3)-Seco-F430-17(3)-acid => Coenzyme F430. 15,17(3)-Seco-F430-17(3)-acid + ATP <=> Coenzyme F430 + ADP + Orthophosphate (R11629, EC 6.4.1.9). Catalysed by coenzyme F430 synthetase: murD (MmiHf6_07030).

## Heme biosynthesis, archaea, siroheme => heme (module M00847, complete in this genome)
Step 1: Siroheme => 12,18-Didecarboxysiroheme. Siroheme <=> 12,18-Didecarboxysiroheme + 2 CO2 (R12000, EC 4.1.1.111). Catalysed by siroheme decarboxylase: MmiHf6_15980, MmiHf6_15990.
Step 2: 12,18-Didecarboxysiroheme <=> Fe-coproporphyrin III (R12001). Catalysed by Fe-coproporphyrin III synthase: mftC (MmiHf6_03570).
Step 3: Fe-coproporphyrin III => Heme. Fe-coproporphyrin III + 2 S-Adenosyl-L-methionine <=> Heme + 2 CO2 + 2 5'-Deoxyadenosine + 2 L-Methionine (R12002, EC 1.3.98.6). Catalysed by AdoMet-dependent heme synthase: pqqE_4 (MmiHf6_15970).

## Cobalamin biosynthesis, anaerobic, uroporphyrinogen III => sirohydrochlorin => cobyrinate a,c-diamide (module M00924, partly present)
Step 1: Uroporphyrinogen III => Precorrin 2. 2 S-Adenosyl-L-methionine + Uroporphyrinogen III <=> 2 S-Adenosyl-L-homocysteine + Precorrin 2 (R03194, EC 2.1.1.107). Catalysed by uroporphyrin-III C-methyltransferase: nasF (MmiHf6_04850).
Step 2: Precorrin 2 => Sirohydrochlorin. Precorrin 2 + NAD+ <=> Sirohydrochlorin + NADH + H+ (R03947, EC 1.3.1.76). Catalysed by precorrin-2 dehydrogenase: cysG (MmiHf6_16000).
Step 3: Sirohydrochlorin => Cobalt-sirohydrochlorin. Sirohydrochlorin + Cobalt ion <=> Cobalt-sirohydrochlorin + 2 H+ (R05807, EC 4.99.1.3). Catalysed by sirohydrochlorin cobalto/nickelchelatase: MmiHf6_00840.
Step 4: Cobalt-sirohydrochlorin => Cobalt-factor III. Cobalt-sirohydrochlorin + S-Adenosyl-L-methionine <=> Cobalt-factor III + S-Adenosyl-L-homocysteine (R05808, EC 2.1.1.151). Catalysed by precorrin-2/cobalt-factor-2 C20-methyltransferase: MmiHf6_04670.
Step 5: Cobalt-factor III => Cobalt-precorrin 4. S-Adenosyl-L-methionine + Cobalt-factor III + Reduced acceptor <=> S-Adenosyl-L-homocysteine + Cobalt-precorrin 4 + Acceptor (R11580, EC 2.1.1.272). Catalysed by precorrin-3B C17-methyltransferase / cobalt-factor III methyltransferase: MmiHf6_04710.
Step 6: Cobalt-precorrin 4 => Cobalt-precorrin 5A. Cobalt-precorrin 4 + S-Adenosyl-L-methionine <=> Cobalt-precorrin 5A + S-Adenosyl-L-homocysteine (R05810, EC 2.1.1.271). Catalysed by precorrin-4/cobalt-precorrin-4 C11-methyltransferase: cbiF (MmiHf6_04680).
Step 7: Cobalt-precorrin 5A => Cobalt-precorrin 5B. Cobalt-precorrin 5A + H2O <=> Cobalt-precorrin 5B + Acetaldehyde (R07772, EC 3.7.1.12). Catalysed by cobalt-precorrin 5A hydrolase: MmiHf6_04690.
Step 8: Cobalt-precorrin 5B => Cobalt-precorrin 6. Cobalt-precorrin 5B + S-Adenosyl-L-methionine <=> Cobalt-precorrin 6 + S-Adenosyl-L-homocysteine (R07773, EC 2.1.1.195). Catalysed by cobalt-precorrin-5B (C1)-methyltransferase: cbiD (MmiHf6_04730).
Step 9: Cobalt-precorrin 6 => Cobalt-dihydro-precorrin 6. Reaction R05812.
Step 10: Cobalt-dihydro-precorrin 6 => Cobalt-precorrin 7. Cobalt-dihydro-precorrin 6 + S-Adenosyl-L-methionine <=> Cobalt-precorrin 7 + S-Adenosyl-L-homocysteine + CO2 (R07774, EC 2.1.1.196). Catalysed by cobalt-precorrin-6B (C15)-methyltransferase: cbiET (MmiHf6_04660).
Step 11: Cobalt-precorrin 7 => Cobalt-precorrin 8. Cobalt-precorrin 7 + S-Adenosyl-L-methionine <=> Cobalt-precorrin 8 + S-Adenosyl-L-homocysteine (R07775, EC 2.1.1.289). Catalysed by cobalt-precorrin-7 (C5)-methyltransferase: MmiHf6_04750.
Step 12: Cobalt-precorrin 8 <=> Cobyrinate (R05814, EC 5.4.99.60). Catalysed by precorrin-8X/cobalt-precorrin-8 methylmutase: MmiHf6_04720, MmiHf6_06020.
Step 13: Cobyrinate => Cob(II)yrinate a,c diamide. Cobyrinate + 2 L-Glutamine + 2 ATP + 2 H2O <=> Cob(II)yrinate a,c diamide + 2 L-Glutamate + 2 ADP + 2 Orthophosphate (R05815, EC 6.3.5.11). Catalysed by cobyrinic acid a,c-diamide synthase: cbiA_1 (MmiHf6_00050).

## Heme biosynthesis, plants and bacteria, glutamate => heme (module M00121, partly present)
Step 1: L-Glutamate => L-Glutamyl-tRNA(Glu). tRNA(Glu) + L-Glutamate + ATP <=> L-Glutamyl-tRNA(Glu) + Diphosphate + AMP (R05578, EC 6.1.1.17). Catalysed by glutamyl-tRNA synthetase: glnS (MmiHf6_08700).
Step 2: L-Glutamyl-tRNA(Glu) => (S)-4-Amino-5-oxopentanoate. L-Glutamyl-tRNA(Glu) + NADPH + H+ <=> (S)-4-Amino-5-oxopentanoate + tRNA(Glu) + NADP+ (R04109, EC 1.2.1.70). Catalysed by glutamyl-tRNA reductase: hemA (MmiHf6_16030).
Step 3: (S)-4-Amino-5-oxopentanoate => 5-Aminolevulinate. 5-Aminolevulinate <=> (S)-4-Amino-5-oxopentanoate (R02272, EC 5.4.3.8). Catalysed by glutamate-1-semialdehyde 2,1-aminomutase: hemL (MmiHf6_15700).
Step 4: 5-Aminolevulinate => Porphobilinogen. 2 5-Aminolevulinate <=> Porphobilinogen + 2 H2O (R00036, EC 4.2.1.24). Catalysed by porphobilinogen synthase: hemB (MmiHf6_15710).
Step 5: Porphobilinogen => Hydroxymethylbilane. 4 Porphobilinogen + H2O <=> Hydroxymethylbilane + 4 Ammonia (R00084, EC 2.5.1.61). Catalysed by hydroxymethylbilane synthase: hemC (MmiHf6_15680).
Step 6: Hydroxymethylbilane => Uroporphyrinogen III. Hydroxymethylbilane <=> Uroporphyrinogen III + H2O (R03165, EC 4.2.1.75). Catalysed by uroporphyrinogen-III synthase: MmiHf6_04840.
Step 7: Uroporphyrinogen III => Coproporphyrinogen III. Uroporphyrinogen III <=> Coproporphyrinogen III + 4 CO2 (R03197, EC 4.1.1.37). Catalysed by uroporphyrinogen decarboxylase: hemE_3 (MmiHf6_03580).
Step 8: Coproporphyrinogen III => Protoporphyrinogen IX. Reaction R03220 or R06895.
Step 9: Protoporphyrinogen IX => Protoporphyrin. Reaction R03222 or R09489 or R12605.
Step 10: Protoporphyrin => Heme. Reaction R00310.

## Cobalamin biosynthesis, aerobic, uroporphyrinogen III => precorrin 2 => cobyrinate a,c-diamide (module M00925, partly present)
Step 1: Uroporphyrinogen III => Precorrin 2. Reaction R03194 (nasF), as in step 1 of module M00924.
Step 2: Precorrin 2 => Precorrin 3A. S-Adenosyl-L-methionine + Precorrin 2 <=> S-Adenosyl-L-homocysteine + Precorrin 3A + H+ (R03948, EC 2.1.1.130). Catalysed by precorrin-2/cobalt-factor-2 C20-methyltransferase: MmiHf6_04670.
Step 3: Precorrin 3A => Precorrin 3B. Reaction R05217.
Step 4: Precorrin 3B => Precorrin 4. S-Adenosyl-L-methionine + Precorrin 3B <=> S-Adenosyl-L-homocysteine + Precorrin 4 (R05180, EC 2.1.1.131). Catalysed by precorrin-3B C17-methyltransferase / cobalt-factor III methyltransferase: MmiHf6_04710.
Step 5: Precorrin 4 => Precorrin 5. S-Adenosyl-L-methionine + Precorrin 4 <=> S-Adenosyl-L-homocysteine + Precorrin 5 (R05181, EC 2.1.1.133). Catalysed by precorrin-4/cobalt-precorrin-4 C11-methyltransferase: cbiF.
Step 6: Precorrin 5 => Precorrin 6X. Reaction R05219.
Step 7: Precorrin 6X => Precorrin 6Y. Reaction R05150.
Step 8: Precorrin 6Y => Precorrin 8X. Reaction R05149.
Step 9: Precorrin 8X <=> Hydrogenobyrinate (R05177, EC 5.4.99.61). Catalysed by precorrin-8X/cobalt-precorrin-8 methylmutase: MmiHf6_04720, MmiHf6_06020.
Step 10: Hydrogenobyrinate => Hydrogenobyrinate a,c diamide. Hydrogenobyrinate + 2 L-Glutamine + 2 ATP + 2 H2O <=> Hydrogenobyrinate a,c diamide + 2 Orthophosphate + 2 L-Glutamate + 2 ADP (R05224, EC 6.3.5.9). Catalysed by cobyrinic acid a,c-diamide synthase: cbiA_1.
Step 11: Hydrogenobyrinate a,c diamide => Cob(II)yrinate a,c diamide. Hydrogenobyrinate a,c diamide + Cobalt ion + ATP + H2O <=> Cob(II)yrinate a,c diamide + Orthophosphate + ADP + H+ (R05227, EC 6.6.1.2). Catalysed by cobaltochelatase CobN: MmiHf6_05850, cobN (MmiHf6_17870).

## Further reactions
- Adenosyl cobyrinate a,c diamide => Adenosyl cobyrinate hexaamide. Adenosyl cobyrinate a,c diamide + 4 L-Glutamine + 4 ATP + 4 H2O <=> Adenosyl cobyrinate hexaamide + 4 L-Glutamate + 4 Orthophosphate + 4 ADP (R05225, EC 6.3.5.10). Catalysed by adenosylcobyric acid synthase: cobQ (MmiHf6_03830).
- Adenosyl cobyrinate hexaamide => Adenosyl cobinamide. ATP + Adenosyl cobyrinate hexaamide + (R)-1-Aminopropan-2-ol <=> ADP + Orthophosphate + Adenosyl cobinamide (R07302, EC 6.3.1.10). Catalysed by adenosylcobinamide-phosphate synthase: cobD (MmiHf6_16990).
- Adenosyl cobyrinate hexaamide => Adenosyl cobinamide phosphate. Adenosyl cobyrinate hexaamide + D-1-Aminopropan-2-ol O-phosphate + ATP <=> Adenosyl cobinamide phosphate + ADP + Orthophosphate (R06529, EC 6.3.1.10). Catalysed by adenosylcobinamide-phosphate synthase: cobD.
- Adenosyl cobinamide phosphate => Adenosine-GDP-cobinamide. Adenosyl cobinamide phosphate + GTP <=> Adenosine-GDP-cobinamide + Diphosphate (R05222, EC 2.7.7.62). Catalysed by adenosylcobinamide-phosphate guanylyltransferase: mobA (MmiHf6_17020).
- Adenosine-GDP-cobinamide + alpha-Ribazole => Cobamide coenzyme. Cobamide coenzyme + GMP <=> Adenosine-GDP-cobinamide + alpha-Ribazole (R05223, EC 2.7.8.26). Catalysed by adenosylcobinamide-GDP ribazoletransferase: cobS (MmiHf6_17010).
- Uroporphyrinogen I => Coproporphyrinogen I. Uroporphyrinogen I <=> Coproporphyrinogen I + 4 CO2 (R04972, EC 4.1.1.37). Catalysed by uroporphyrinogen decarboxylase: hemE_3.
- L-Threonine O-3-phosphate => D-1-Aminopropan-2-ol O-phosphate. L-Threonine O-3-phosphate <=> D-1-Aminopropan-2-ol O-phosphate + CO2 (R06530, EC 4.1.1.81). Catalysed by threonine-phosphate decarboxylase: hisC_2 (MmiHf6_16980).

## Modules complete in this genome
- Heme biosynthesis, archaea, siroheme => heme (M00847)
- Coenzyme F430 biosynthesis, sirohydrochlorin => coenzyme F430 (M00836)
